Selenocysteinyl-tRNA(Sec) biosynthesis in Spizaetus tyrannus

Class: Aminoacyl-tRNA biosynthesis. Proteins placed by automatic annotation (unreviewed entries).

Sub-pathway: selenocysteinyl-tRNA(Sec) from L-seryl-tRNA(Sec) (archaeal/eukaryal route)
Step 2 of 2: O-phospho-L-seryl-tRNA(Sec):L-selenocysteinyl-tRNA synthase (EC 2.9.1.2). Genes: Sepsecs (SPITYR_R09917, A0A7L0BNW6)
  O-phospho-L-seryl-tRNA(Sec) + selenophosphate + H2O = L-selenocysteinyl-tRNA(Sec) + 2 phosphate [RHEA:25041]
